L-leucine biosynthesis in Pseudosporangium ferrugineum

Class: Amino-acid biosynthesis. Proteins placed by automatic annotation (unreviewed entries).

Sub-pathway: L-leucine from 3-methyl-2-oxobutanoate
Step 1 of 4: 2-isopropylmalate synthase (EC 2.3.3.13). Genes: leuA (CLV70_107264, A0A2T0S6A8)
  3-methyl-2-oxobutanoate + acetyl-CoA + H2O = (2S)-2-isopropylmalate + CoA + H(+) [RHEA:21524]
Step 2 of 4: 3-isopropylmalate dehydratase (EC 4.2.1.33). Genes: leuD (CLV70_103116, A0A2T0SCU9), leuC (CLV70_103117, A0A2T0SD35)
  (2R,3S)-3-isopropylmalate = (2S)-2-isopropylmalate [RHEA:32287]
Step 4 of 4: branched-chain-amino-acid transaminase (EC 2.6.1.42). Genes: CLV70_103158 (A0A2T0SCY7)
  L-leucine + 2-oxoglutarate = 4-methyl-2-oxopentanoate + L-glutamate [RHEA:18321]
  L-valine + 2-oxoglutarate = 3-methyl-2-oxobutanoate + L-glutamate [RHEA:24813]
  L-isoleucine + 2-oxoglutarate = (S)-3-methyl-2-oxopentanoate + L-glutamate [RHEA:24801]
